2'-deoxymugineic acid phytosiderophore biosynthesis

Organism: Solanum pennellii
Source: SpennelliiCyc enzyme list, placed on PMN pathways by enzyme name (computationally predicted pathway/genome database)

Identifier: PWY-5912
Synonyms: DMA biosynthesis; Fe acquisition; iron acquisition; strategy II Fe-acquisition
Pathway class: Siderophore and Metallophore Biosynthesis
Linked pathways: 2'-deoxymugineate -> iron reduction and absorption -> Fe(III)-phytosiderophore transport -> hydroxylated mugineic acid phytosiderophore biosynthesis
Expected taxonomic range: Poaceae
Expected taxonomic range: Poaceae
References: PMID 16926158, 18034312, 15781441, 17951455, 11346963

Summary (from the reference record of this pathway):
Higher plants display different mechanisms of iron absorption the dicots and non-grass monocots extrude both protons and reducing substances from the roots and increase ferric reductases activity in the root plasma membrane in response to Fe deficiency referred to as Strategy I or iron reduction and absorption. The graminaceous monocots or Strategy II plants solubilize Fe by secreting phytosiderophores or mugineate's as seen in Fe(III)-phytosiderophore transport. The uptake is said to be facilitated by a putative transporter for the phytosiderophore-ferric Fe(III)-PS complex without a reduction process. The secreted mugineate's solubilize Fe3+ in the rhizosphere and is reabsorbed as Fe(III)-MA complex into the root plasma membrane [PMID 15781441]. Among the grasses rice is the least efficient in Fe uptake and is prone to Fe deficiency. A mutant isolated with a defective nicotianamine transferase 1 NAAT enzyme exhibited higher Fe accumulation, it is shown that the interruption of MA biosynthesis increases the plant's potential to trigger latent Fe-accumulation systems in rice [PMID 17951455]. NAS and NAATactivities have to increase for a corresponding increase in the secretion of MA's in Fe-deficient plants. Metabolic engineering of these enzymes in Fe-deficient crops is a desired goal in agricultural biotechnology. Hordeum vulgare is resistant to Fe deficiency and most of the genes and corresponding enzymes of mugineate biosynthetic pathway have been isolated and characterized [PMID 11346963]. All these enzymes are expressed in roots of Fe-deficient plants.

Reaction steps:
1. ATP + L-methionine + H2O => S-adenosyl-L-methionine + phosphate + diphosphate (EC 2.5.1.6; S-ADENMETSYN-RXN)
   enzyme: methionine adenosyltransferase, encoded by Sopen01g044520, Sopen12g033740, Sopen09g003100, Sopen10g033420
2. S-adenosyl-L-methionine => 3 H+ + L-nicotianamine + 3 S-methyl-5'-thioadenosine (EC 2.5.1.43; 2.5.1.43-RXN)
   enzyme: nicotianamine synthase, encoded by Sopen01g044000
3. L-nicotianamine + 2-oxoglutarate <=> L-glutamate + 3''-deamino-3''-oxonicotianamine (EC 2.6.1.80; 2.6.1.80-RXN)
   no enzyme is linked to this step in the database
4. 3''-deamino-3''-oxonicotianamine + NAD(P)H + H+ => 2'-deoxymugineate + NAD(P)+ (EC 1.1.1.285; 1.1.1.285-RXN)
   no enzyme is linked to this step in the database

Genes (5): Sopen01g044520, Sopen12g033740, Sopen09g003100, Sopen10g033420, Sopen01g044000
